# Amino acid metabolism > biosynthesis > aspartate family > aspartate-derived amino acids > lysine > hydroxy-tetrahydrodihydrodipicolinate reductase

Organism: Lolium perenne
Source: MapMan bin assignment (PLAZA 5.0)

Genes assigned to this bin (2):
- V3.Lp_chr1_0G2202
- V3.Lp_chr4_0G23466

Identifier: 4.1.2.2.3.2
Parent bin: Amino acid metabolism > biosynthesis > aspartate family > aspartate-derived amino acids > lysine
